# D-Amino acid metabolism - Desulforhopalus glucosivorans 52FAK
KEGG pathway dgl00470
Organism: Desulforhopalus glucosivorans 52FAK
Derived from the reference map by orthology, which does not show that the pathway is active here.
Only part of this genome's gene assignments is listed here.
Class: Metabolism > Metabolism of other amino acids

Reactions:
* D-Alanine => D-Alanyl-D-alanine. ATP + 2 D-Alanine <=> ADP + Orthophosphate + D-Alanyl-D-alanine (R01150, EC 6.3.2.4). Catalysed by D-alanine-D-alanine ligase: ddl (LA52FAK_27250).
